A KEGG organism pathway
Organism: Thermochaetoides thermophila (Eukaryotes > Fungi > Ascomycetes > Sordariomycetes)
Derived from the reference map by orthology, which does not show that the pathway is active here.

## Interactions and regulation (reference wiring, genes placed by orthology)
- Sirolimus (JAN/USAN/INN) is linked to CTHT_0046380 [MTOR] (relation type not given).
- CTHT_0046380 [MTOR] activates the complex of CTHT_0065260 [SNRPD3] + CTHT_0054930 [SIN3A].
- CTHT_0018770 [WSC]/CTHT_0037980 [WSC] indirectly activates CTHT_0037100 [PRKCA].
- CTHT_0050920 [SLN1] indirectly inhibits CTHT_0011400 [SSK1].
- CTHT_0011400 [SSK1] indirectly activates CTHT_0015100 [PBS2].
- CTHT_0015100 [PBS2] activates CTHT_0039110 [P38] by phosphorylation.
- CTHT_0039110 [P38] indirectly activates CTHT_0060510 [CSNK2A]/CTHT_0044420 [CSNK2B].
- CTHT_0030000 [FIS1] activates CTHT_0059440 [DNM1L].
- CTHT_0059440 [DNM1L] activates CTHT_0010290 [ATG11].
- The complex of CTHT_0024850 [MDM34] + CTHT_0071170 [MDM10] + CTHT_0059000 [MDM12] + CTHT_0023970 [MMM1] activates CTHT_0059440 [DNM1L].

## Genes
- CTHT_0046380: phosphatidylinositol 3-kinase-like protein [K07203; EC 2.7.11.1]
- CTHT_0065260: small nuclear ribonucleoprotein smD3-like protein [K11088]
- CTHT_0054930: putative paired amphipathic helix protein [K11644]
- CTHT_0001590: hypothetical protein [K08955; EC 3.4.24.-]
- CTHT_0018770: hypothetical protein [K11244]
- CTHT_0037980: putative ER membrane protein [K11244]
- CTHT_0037100: hypothetical protein [K02677; EC 2.7.11.13]
- CTHT_0070670: hypothetical protein [K08294; EC 2.7.12.2]
- CTHT_0050920: histidine kinase-like protein [K11231; EC 2.7.13.3]
- CTHT_0011400: putative response regulator protein [K11233]
- CTHT_0015100: MAP kinase kinase-like protein [K11227; EC 2.7.12.2]
- CTHT_0039110: hypothetical protein [K04441; EC 2.7.11.24]
- CTHT_0060510: casein kinase II subunit alpha CK II-like protein [K03097; EC 2.7.11.1]
- CTHT_0044420: casein kinase II-like protein [K03115]
- CTHT_0030000: hypothetical protein [K17969]
- CTHT_0059440: hypothetical protein [K17065; EC 3.6.5.5]
- CTHT_0010290: hypothetical protein [K08330]
- CTHT_0024850: hypothetical protein [K17775]
- CTHT_0071170: hypothetical protein [K17774]
- CTHT_0059000: hypothetical protein [K17765]
- CTHT_0023970: putative mitochondrial outer membrane protein [K17764]
- CTHT_0004990: hypothetical protein [K08341]
- CTHT_0070950: serine/threonine protein kinase-like protein [K08269; EC 2.7.11.1]
- CTHT_0031200: hypothetical protein [K19717]
- CTHT_0006930: hypothetical protein [K19708; EC 3.1.3.16, 3.1.3.43]
- CTHT_0016710: phosphatidylinositol-4-phosphate 5-kinase-like protein [K00889; EC 2.7.1.68]
- CTHT_0043610: hypothetical protein [K18191]
- CTHT_0023440: DNA polymerase gamma-like protein [K02332; EC 2.7.7.7]
- CTHT_0073430: hypothetical protein [K17800]
- CTHT_0063590: ubiquitin carboxyl-terminal hydrolase-like protein [K11841; EC 3.4.19.12]

This pathway is Mitophagy - yeast - Thermochaetoides thermophila.
KEGG pathway cthr04139
Class: Cellular Processes > Transport and catabolism
